L-phenylalanine degradation in Flavobacterium rhamnosiphilum

Class: Amino-acid degradation. Proteins placed by automatic annotation (unreviewed entries).

Other members. Genes: fahA (E0I26_10975, A0A4R5F7Q5)
